Purine nucleoside salvage in Jeotgalibaca arthritidis

Class: Purine metabolism. Proteins placed by automatic annotation (unreviewed entries).

Member: purine-nucleoside phosphorylase (EC 2.4.2.1). Genes: G7057_10385 (A0A6G7KC17)
  a purine 2'-deoxy-D-ribonucleoside + phosphate = a purine nucleobase + 2-deoxy-alpha-D-ribose 1-phosphate [RHEA:36431]
